NAD Metabolism in Geobacillus thermoleovorans KCTC 3570
Subsystem of EMBL GEMs Geobacillus thermoleovorans KCTC 3570, a genome-scale metabolic model of Geobacillus thermoleovorans KCTC 3570. It holds 5 reactions and 4 genes.
The model file names no subsystems; reactions are grouped by the subsystem or pathway that their identifiers have in BiGG, VMH, KEGG or MetaCyc, so a group may be only a fragment of its pathway.

- ATP + Deamino-NAD+ + L-Glutamine + H2O -> AMP + L-Glutamate + H+ + Nicotinamide adenine dinucleotide + Diphosphate in the cytosol. Nicotinate-mononucleotide adenylyltransferase (EC 6.3.5.1), encoded by nadE [WP_011232072_1].
- H2O + NMN -> Phosphate + N Ribosylnicotinamide C11H15N2O5 in the cytosol. Nicotinamide ribonucleotide phosphohydrolase (EC 3.1.3.5), encoded by GT3570_RS14575 [WP_011232453_1].
- Phosphate + N Ribosylnicotinamide C11H15N2O5 <-> H+ + Nicotinamide + Alpha-D-Ribose 1-phosphate in the cytosol. Purine nucleoside phosphorylase (EC 2.4.2.1), encoded by deoD [WP_011231075_1] or GT3570_RS11025 [WP_011231795_1].
- H+ + Nicotinate + Alpha-D-Ribose 1-phosphate -> Phosphate + Nicotinate D-ribonucleoside in the cytosol. Nucleotide phosphatase (EC 2.4.2.1), no gene assigned.
- ATP + Nicotinate D-ribonucleoside -> ADP + H+ + Nicotinate D-ribonucleotide in the cytosol. Nicotinate D-ribonucleotide synthase (ATP) (EC 2.7.1.173), encoded by GT3570_RS14575 [WP_011232453_1].

Genes: nadE, GT3570_RS14575, deoD, GT3570_RS11025